Organism: Choiromyces venosus 120613-1. Proteins placed by automatic annotation (unreviewed entries).

Sub-pathway: protoheme from protoporphyrin-IX
Step 1 of 1: protoporphyrin ferrochelatase (EC 4.98.1.1). Genes: L873DRAFT_1758000 (A0A3N4K9R1)
  heme b + 2 H(+) = protoporphyrin IX + Fe(2+) [RHEA:22584]

Pathway: protoheme biosynthesis (porphyrin-containing compound metabolism) in Choiromyces venosus 120613-1.
